Organism: Mus musculus (translated from human by orthology)

Regulation collected from pathway and interaction resources:
- Xiap (E3 ubiquitin-protein ligase XIAP) inhibits [this gene product] [BioGRID, Cui2007, HINT, HPRD, InnateDB, Wang; PMID 18795889, 14685242, 14685266]
- Clu (Clusterin) inhibits [this gene product] [Lit-BM-17, SIGNOR; PMID 20068069, 22130675]
- Ar (Androgen receptor) regulates transcription of [this gene product] [HTRIdb; PMID 20610535]
- Binding partners, no direction known: Atp7b [HINT, IntAct; PMID 12968035, 17919502]; Ccdc22 [HINT, IntAct; PMID 23563313, 25355947, 26496610, 29778605, 33961781, 35271311, 37172566, 38459129]; Ccdc93 [HINT, IntAct; PMID 25355947, 26496610, 33961781, 35271311, 37172566]; Commd10 [HINT, HPRD, IntAct, SPIKE; PMID 15799966, 33961781, 35271311, 37172566]; Commd2 [HINT, HPRD, IntAct, SPIKE; PMID 15799966, 33961781, 35271311, 37172566]; Commd3 [HINT, HPRD, IntAct, SPIKE; PMID 15799966, 30833792, 33961781, 37172566]; Commd4 [HINT, HPRD, IntAct; PMID 15799966, 33961781, 35271311, 37172566, 38459129]; Commd5 [HINT, HPRD, IntAct, SPIKE; PMID 15799966, 33961781, 35271311, 37172566]; Commd6 [HINT, HPRD, HuRI, IntAct, Lit-BM-17; PMID 15799966, 16573520, 23563313, 33961781, 35271311, 37172566, 38459129, 25416956, 32296183]; Commd7 [HINT, HPRD, IntAct, SPIKE; PMID 15799966, 33961781, 35271311, 37172566, 38459129]; Commd8 [HINT, HPRD, IntAct; PMID 15799966, 23563313, 33961781, 35271311, 37172566, 38459129]; Cul1 [BioGRID, HINT, HPRD, InnateDB; PMID 27677741, 14685242, 21778237]; Cul2 [HINT, HPRD, IntAct, SPIKE; PMID 17183367, 19339690, 21778237, 23563313]; Eloc [HINT, SPIKE; PMID 17183367, 23563313]; Nfkbia [BioGRID, CancerCellMap, HPRD, InnateDB, NetPath, SPIKE, Wang; PMID 14685242]; Rela [BioGRID, CancerCellMap, HINT, HPRD, InnateDB, IntAct, NetPath, SPIKE; PMID 20048074, 14685242, 15799966, 17183367]; Socs1 [HPRD, SPIKE; PMID 17183367]; Vps35l [HINT, IntAct; PMID 25355947, 33961781, 35271311, 37172566]

Target: Commd1
Identifier: Q8K4M5
Protein name: COMM domain-containing protein 1